7,8-dihydroneopterin triphosphate biosynthesis in Estrella lausannensis

Class: Cofactor biosynthesis. Proteins placed by automatic annotation (unreviewed entries).

Sub-pathway: 7,8-dihydroneopterin triphosphate from GTP
Step 1 of 1: GTP cyclohydrolase I (EC 3.5.4.16). Genes: folE (ELAC_1229, A0A0H5E5S8)
  GTP + H2O = 7,8-dihydroneopterin 3'-triphosphate + formate + H(+) [RHEA:17473]
